Pathway: Benzoate degradation - Lactobacillus ultunensis
KEGG pathway luu00362
Organism: Lactobacillus ultunensis (Prokaryotes > Bacteria > Bacilli > Lactobacillus)
The steps and any description are KEGG's general ones. This genome's genes are matched to them by orthology.
Class: Metabolism > Xenobiotics biodegradation and metabolism

[Reactions]
2-Hydroxymuconate <=> gamma-Oxalocrotonate (R03966, EC 5.3.2.6). Catalysed by 4-oxalocrotonate tautomerase: H4B44_04240.
2-Carboxy-2,5-dihydro-5-oxofuran-2-acetate <=> 2-Oxo-2,3-dihydrofuran-5-acetate. 2-Carboxy-2,5-dihydro-5-oxofuran-2-acetate <=> 2-Oxo-2,3-dihydrofuran-5-acetate + CO2 (R03470, EC 4.1.1.44). Catalysed by 4-carboxymuconolactone decarboxylase: H4B44_08960.
Acetoacetyl-CoA => Acetyl-CoA. 2 Acetyl-CoA <=> CoA + Acetoacetyl-CoA (R00238, EC 2.3.1.9). Catalysed by acetyl-CoA C-acetyltransferase: H4B44_08025.
